Monobactam biosynthesis - Microbacterium galbinum
KEGG pathway mgab00261
Organism: Microbacterium galbinum (Prokaryotes > Bacteria > Actinomycetota > Microbacterium)
Genes are placed on KEGG's reference pathway by orthology. The organism may not use every step.
Only part of this genome's gene assignments is listed here.
Class: Metabolism > Biosynthesis of other secondary metabolites

[Reactions]
L-Aspartate => 4-Phospho-L-aspartate. ATP + L-Aspartate <=> ADP + 4-Phospho-L-aspartate (R00480, EC 2.7.2.4). Catalysed by aspartate kinase: KV396_02315.
Pyruvate + L-Aspartate 4-semialdehyde => (2S,4S)-4-Hydroxy-2,3,4,5-tetrahydrodipicolinate. L-Aspartate 4-semialdehyde + Pyruvate <=> (2S,4S)-4-Hydroxy-2,3,4,5-tetrahydrodipicolinate + H2O (R10147, EC 4.3.3.7). Catalysed by 4-hydroxy-tetrahydrodipicolinate synthase: KV396_05005, dapA (KV396_13290).
(2S,4S)-4-Hydroxy-2,3,4,5-tetrahydrodipicolinate => 2,3,4,5-Tetrahydrodipicolinate. 2,3,4,5-Tetrahydrodipicolinate + NAD+ + H2O <=> (2S,4S)-4-Hydroxy-2,3,4,5-tetrahydrodipicolinate + NADH + H+ (R04198, EC 1.17.1.8). Catalysed by 4-hydroxy-tetrahydrodipicolinate reductase: dapB (KV396_13245).
(2S,4S)-4-Hydroxy-2,3,4,5-tetrahydrodipicolinate => 2,3,4,5-Tetrahydrodipicolinate. 2,3,4,5-Tetrahydrodipicolinate + NADP+ + H2O <=> (2S,4S)-4-Hydroxy-2,3,4,5-tetrahydrodipicolinate + NADPH + H+ (R04199, EC 1.17.1.8). Catalysed by 4-hydroxy-tetrahydrodipicolinate reductase: dapB.

[Other genes on the map]
KV396_02310: aspartate-semialdehyde dehydrogenase [K00133; EC 1.2.1.11]
